EMBL GEMs Flavobacterium psychrophilum JIP02 86: Transport, Outer Membrane Porin
Organism: Flavobacterium psychrophilum JIP02 86
61 reactions and 2 genes.
The model file names no subsystems; reactions are grouped by the subsystem or pathway that their identifiers have in BiGG, VMH, KEGG or MetaCyc, so a group may be only a fragment of its pathway.

reaction | equation | compartment | EC | gene rule | PMID
3PEPTtex: LalaDgluMdap (tripeptide) transport via diffusion (extracellular to periplasm) | L-alanine-D-glutamate-meso-2,6-diaminoheptanedioate [extracellular space] <-> L-alanine-D-glutamate-meso-2,6-diaminoheptanedioate [periplasm] | several | - | - | -
ACMUMtex: N-acetylmuramate transport via diffusion (extracellular to periplasm) | N-Acetylmuramate [extracellular space] -> N-Acetylmuramate [periplasm] | several | - | - | -
ACtex: Acetate transport via diffusion (extracellular to periplasm) | Acetate [extracellular space] <-> Acetate [periplasm] | several | - | YP_001296788.1 | -
ANHGMtex: GlcNAc-anhMurNAc transport via diffusion (extracellular to periplasm) | N-Acetyl-D-glucosamine(anhydrous)N-Acetylmuramic acid [extracellular space] <-> N-Acetyl-D-glucosamine(anhydrous)N-Acetylmuramic acid [periplasm] | several | - | - | -
ASNtex: L-asparagine transport via diffusion (extracellular to periplasm) | L-Asparagine [extracellular space] <-> L-Asparagine [periplasm] | several | - | - | -
ASO3tex: Arsenite transport via diffusion (extracellular to periplasm) | Arsenite [extracellular space] <-> Arsenite [periplasm] | several | - | - | -
BUTtex: Butyrate transport via diffusion (extracellular to periplasm) | Butyrate (n-C4:0) [extracellular space] <-> Butyrate (n-C4:0) [periplasm] | several | - | YP_001296788.1 | -
CA2tex: Calcium (Ca+2) transport via diffusion (extracellular to periplasm) | Calcium [extracellular space] <-> Calcium [periplasm] | several | 3.6.3.8 | YP_001296788.1 | -
CD2tex: Cadmium (Cd+2) transport via diffusion (extracellular to periplasm) | Cadmium [extracellular space] <-> Cadmium [periplasm] | several | - | YP_001296788.1 | -
CLtex: Chloride (Cl-1) transport via diffusion (extracellular to periplasm) | Chloride [extracellular space] <-> Chloride [periplasm] | several | - | YP_001296788.1 | -
CO2tex: CO2 transport via diffusion (extracellular to periplasm) | CO2 [extracellular space] <-> CO2 [periplasm] | several | - | YP_001296788.1 | -
CU2tex: Copper (Cu+2) transport via diffusion (extracellular to periplasm) | Cu2+ [extracellular space] <-> Cu2+ [periplasm] | several | - | YP_001296788.1 | -
CYStex: L-cysteine transport via diffusion (extracellular to periplasm) | L-Cysteine [extracellular space] <-> L-Cysteine [periplasm] | several | - | - | -
CYTDtex: Cytidine transport via diffusion (extracellular to periplasm) | Cytidine [extracellular space] <-> Cytidine [periplasm] | several | - | - | -
DALAtex: D-Alanine transport via diffusion (extracellular to periplasm) | D-Alanine [extracellular space] <-> D-Alanine [periplasm] | several | - | - | -
DGSNtex: Deoxyguanosine transport via diffusion (extracellular to periplasm) | Deoxyguanosine [extracellular space] <-> Deoxyguanosine [periplasm] | several | - | - | -
DINStex: Deoxyinosine transport via diffusion (extracellular to periplasm) | Deoxyinosine [extracellular space] <-> Deoxyinosine [periplasm] | several | - | - | -
ETOHtex: Ethanol transport via diffusion (extracellular to periplasm) | Ethanol [extracellular space] <-> Ethanol [periplasm] | several | - | YP_001296788.1 | -
FE2tex: Iron (II) transport via diffusion (extracellular to periplasm) | Fe2+ [extracellular space] <-> Fe2+ [periplasm] | several | - | YP_001296788.1 | -
FE3tex: Iron (III) transport via diffusion (extracellular to periplasm) | Fe3+ [extracellular space] <-> Fe3+ [periplasm] | several | - | YP_001296788.1 | -
FRUURtex: D-fructuronate transport via diffusion (extracellular) | D-Fructuronate [extracellular space] <-> D-Fructuronate [periplasm] | several | - | - | -
FUMtex: Fumarate transport via diffusion (extracellular to periplasm) | Fumarate [extracellular space] <-> Fumarate [periplasm] | several | - | - | -
G3PEtex: Glycero-3-phosphoethanolamine transport via diffusion (extracellular to periplasm) | Sn-Glycero-3-phosphoethanolamine [extracellular space] <-> Sn-Glycero-3-phosphoethanolamine [periplasm] | several | - | - | -
GALURtex: D-galacturonate transport via diffusion (extracellular to periplasm) | D-Galacturonate [extracellular space] <-> D-Galacturonate [periplasm] | several | - | YP_001296788.1 | -
GLCURtex: D-glucuronat transport via diffusion (extracellular to periplasm) | D-Glucuronate [extracellular space] <-> D-Glucuronate [periplasm] | several | - | YP_001296788.1 | -
GLNtex: L-glutamine transport via diffusion (extracellular to periplasm) | L-Glutamine [extracellular space] <-> L-Glutamine [periplasm] | several | - | - | -
GLYC3Ptex: Glycerol-3-phosphate transport via diffusion (extracellular to periplasm) | Glycerol 3-phosphate [extracellular space] <-> Glycerol 3-phosphate [periplasm] | several | - | - | -
GLYCtex: Glycerol transport via diffusion (extracellular to periplasm) | Glycerol [extracellular space] <-> Glycerol [periplasm] | several | - | YP_001296788.1 | -
GSNtex: Guanosine transport via diffusion (extracellular to periplasm) | Guanosine [extracellular space] <-> Guanosine [periplasm] | several | - | - | -
GTHRDtex: Glutathione transport via diffusion (extracellular to periplasm) | Reduced glutathione [extracellular space] <-> Reduced glutathione [periplasm] | several | - | - | -
H2Otex: H2O transport via diffusion (extracellular to periplasm) | H2O [extracellular space] <-> H2O [periplasm] | several | - | YP_001296788.1 or YP_001297266.1 (can also be spontaneous) | -
H2Stex: H2s transport via diffusion (extracellular to periplasm) | Hydrogen sulfide [extracellular space] <-> Hydrogen sulfide [periplasm] | several | - | - | -
H2tex: Hydrogen transport via diffusion (extracellular to periplasm) | H2 [extracellular space] <-> H2 [periplasm] | several | - | YP_001296788.1 | -
Htex: Proton transport via diffusion (extracellular to periplasm) | H+ [extracellular space] <-> H+ [periplasm] | several | - | YP_001296788.1 | -
HYXNtex: Hypoxanthine transport via diffusion (extracellular to periplasm) | Hypoxanthine [extracellular space] <-> Hypoxanthine [periplasm] | several | - | YP_001296788.1 | -
ILEtex: L-isoleucine transport via diffusion (extracellular to periplasm) | L-Isoleucine [extracellular space] <-> L-Isoleucine [periplasm] | several | - | YP_001296788.1 | -
Ktex: Potassium transport via diffusion (extracellular to periplasm) | Potassium [extracellular space] <-> Potassium [periplasm] | several | - | YP_001296788.1 | -
LALALGLUtex: L-alanyl-L-glutamate transport via diffusion (extracellular to periplasm) | L-alanine-L-glutamate [extracellular space] <-> L-alanine-L-glutamate [periplasm] | several | - | - | -
LEUtex: L-leucine transport via diffusion (extracellular to periplasm) | L-Leucine [extracellular space] <-> L-Leucine [periplasm] | several | - | YP_001296788.1 | -
LYStex: L-lysine transport via diffusion (extracellular to periplasm) | L-Lysine [extracellular space] <-> L-Lysine [periplasm] | several | - | YP_001296788.1 | -
MEOHtex: Methanol transport via diffusion (extracellular to periplasm) | Methanol [extracellular space] <-> Methanol [periplasm] | several | - | YP_001296788.1 | -
MG2tex: Magnesium (Mg+2) transport via diffusion (extracellular to periplasm) | Magnesium [extracellular space] <-> Magnesium [periplasm] | several | - | YP_001296788.1 | -
NAtex: Sodium transport via diffusion (extracellular to periplasm) | Sodium [extracellular space] <-> Sodium [periplasm] | several | - | YP_001296788.1 | -
NH4tex: Ammonia transport via diffusion (extracellular to periplasm) | Ammonium [extracellular space] <-> Ammonium [periplasm] | several | - | YP_001296788.1 (can also be spontaneous) | -
NI2tex: Nickel transport via diffusion (extracellular to periplasm) | Nickel [extracellular space] <-> Nickel [periplasm] | several | - | YP_001296788.1 | -
NMNtex: NMN transport via diffusion (extracellular to periplasm) | NMN [extracellular space] <-> NMN [periplasm] | several | - | - | -
NO2tex: Nitrite transport via diffusion (extracellular to periplasm) | Nitrite [extracellular space] <-> Nitrite [periplasm] | several | - | YP_001296788.1 | -
NO3tex: Nitrate transport via diffusion (extracellular to periplasm) | Nitrate [extracellular space] <-> Nitrate [periplasm] | several | - | YP_001296788.1 | -
PItex: Phosphate transport via diffusion (extracellular to periplasm) | Phosphate [extracellular space] <-> Phosphate [periplasm] | several | - | YP_001296788.1 | -
PPALtex: Propanal transport via diffusion (extracellular to periplasm) | Propanal [extracellular space] <-> Propanal [periplasm] | several | - | - | -
PPAtex: Propionate transport via diffusion | Propionate (n-C3:0) [extracellular space] <-> Propionate (n-C3:0) [periplasm] | several | - | YP_001296788.1 | -
PYRtex: Pyruvate transport via diffusion (extracellular to periplasm) | Pyruvate [extracellular space] <-> Pyruvate [periplasm] | several | - | YP_001296788.1 | -
SALCHSXtex: Salmochelin SX via diffusion extracellular to periplasm | Salmochelin-SX [extracellular space] <-> Salmochelin-SX [periplasm] | several | - | - | -
SO3tex: Sulfite transport via diffusion (extracellular to periplasm) | Sulfite [extracellular space] <-> Sulfite [periplasm] | several | - | YP_001296788.1 | -
SO4tex: Sulfate transport via diffusion (extracellular to periplasm) | Sulfate [extracellular space] <-> Sulfate [periplasm] | several | - | YP_001296788.1 | -
SUCCtex: Succinate transport via diffusion (extracellular to periplasm) | Succinate [extracellular space] <-> Succinate [periplasm] | several | - | - | -
SUCRtex: Sucrose transport transport via diffusion (extracellular to periplasm) | Sucrose [extracellular space] <-> Sucrose [periplasm] | several | - | - | -
TARTRDtex: D-tartrate transport via diffusion (extracellular to periplasm) | D-tartrate [extracellular space] <-> D-tartrate [periplasm] | several | - | - | -
THMDtex: Thymidine transport via diffusion (extracellular to periplasm) | Thymidine [extracellular space] <-> Thymidine [periplasm] | several | - | - | -
XTSNtex: Xanthosine transport via diffusion (extracellular to periplasm) | Xanthosine [extracellular space] <-> Xanthosine [periplasm] | several | - | - | -
Zn2tex: Zinc (Zn+2) transport via diffusion (extracellular to periplasm) | Zinc [extracellular space] <-> Zinc [periplasm] | several | - | YP_001296788.1 | -